Pantothenate and CoA biosynthesis - Nostoc linckia
KEGG pathway nlk00770
Organism: Nostoc linckia (Prokaryotes > Bacteria > Cyanobacteriota > Nostoc)
Genes are placed on KEGG's reference pathway by orthology. The organism may not use every step.
Only part of this genome's gene assignments is listed here.
Class: Metabolism > Metabolism of cofactors and vitamins

## Reactions
3-Methyl-2-oxobutanoic acid => 2-Dehydropantoate. 5,10-Methylenetetrahydrofolate + 3-Methyl-2-oxobutanoic acid + H2O <=> Tetrahydrofolate + 2-Dehydropantoate (R01226, EC 2.1.2.11). Catalysed by 3-methyl-2-oxobutanoate hydroxymethyltransferase: NIES25_39440.
3-Aminopropanal => beta-Alanine. 3-Aminopropanal + NAD+ + H2O <=> beta-Alanine + NADH + H+ (R00904, EC 1.2.1.3). Catalysed by aldehyde dehydrogenase (NAD+): NIES25_21780.
Pyruvate => (S)-2-Acetolactate. (S)-2-Acetolactate + CO2 <=> 2 Pyruvate (R00226, EC 2.2.1.6). Catalysed by acetolactate synthase I/II/III large subunit: NIES25_01150; acetolactate synthase I/III small subunit: NIES25_12410.
(R)-2,3-Dihydroxy-3-methylbutanoate => 3-Methyl-2-oxobutanoic acid. (R)-2,3-Dihydroxy-3-methylbutanoate <=> 3-Methyl-2-oxobutanoic acid + H2O (R04441, EC 4.2.1.9). Catalysed by dihydroxy-acid dehydratase: NIES25_09150.
